# Platelet activation - Galeopterus variegatus (Sunda flying lemur)
KEGG pathway gvr04611
Organism: Galeopterus variegatus (Sunda flying lemur) (Eukaryotes > Animals > Mammals > Dermoptera)
Genes are placed on KEGG's reference pathway by orthology. The organism may not use every step.
Class: Organismal Systems > Immune system

Platelets play a key and beneficial role for primary hemostasis on the disruption of the integrity of vessel wall. Platelet adhesion and activation at sites of vascular wall injury is initiated by adhesion to adhesive macromolecules, such as collagen and von Willebrand factor (vWF), or by soluble platelet agonists, such as ADP, thrombin, and thromboxane A2. Different receptors are stimulated by various agonists, almost converging in increasing intracellular Ca2+ concentration that stimulate platelet shape change and granule secretion and ultimately induce the "inside-out" signaling process leading to activation of the ligand-binding function of integrin alpha IIb beta 3. Binding of alpha IIb beta 3 to its ligands, mainly fibrinogen, mediates platelet adhesion and aggregation and triggers "outside-in" signaling, resulting in platelet spreading, additional granule secretion, stabilization of platelet adhesion and aggregation, and clot retraction.

Interactions and regulation (reference wiring, genes placed by orthology)
- Key: -> activation, -| inhibition, => induced expression, =| repressed expression, --- binding, -+- dissociation, ..> indirect effect, -/- lost interaction, ... state change.
- Thromboxane A2 -> TBXA2R
- TBXA2R -> GNA13; GNAQ
- GNA13 -> ARHGEF1/ARHGEF12
- ARHGEF1/ARHGEF12 -> RHOA
- RHOA -> ROCK1/ROCK2
- ROCK1/ROCK2 -> PPP1CB group (PPP1CB, PPP1CA, PPP1CC, PPP1R12A, 103582032 [PPP1C], 103607967 [PPP1C]) (phosphorylation)
- PPP1CB group -> 103596620 [MYL12]/103596621 [MYL12] (dephosphorylation)
- GNAQ -> PLCB3 group (PLCB3, PLCB1, PLCB4, 103588545 [PLCB], 103591300 [PLCB])
- PLCB3 group -> D-myo-Inositol 1,4,5-trisphosphate; Diacylglycerol
- D-myo-Inositol 1,4,5-trisphosphate -> ITPR1/103597698 [ITPR3]
- Diacylglycerol -> PRKCI/103610061 [PRKCZ]; RASGRP1/RASGRP2
- RASGRP1/RASGRP2 -> RAP1A/RAP1B
- RASGRP1/RASGRP2 -> PLA2G4A group (PLA2G4A, PLA2G4F, PLA2G4B, PLA2G4D, PLA2G4E) (indirect effect)
- RAP1A/RAP1B -> APBB1IP
- APBB1IP -> TLN1/103608330 [TLN]
- TLN1/103608330 [TLN] -> ITGA2B/ITGB3
- ITGA2B/ITGB3 -> GNA13
- ITGA2B/ITGB3 --- FGA/FGB/FGG
- GNA13 -> SRC
- SRC -> ARHGAP35 (phosphorylation)
- SRC -> FCGR2A
- ARHGAP35 -| RHOA
- FCGR2A -> SYK
- SYK -> PLCG2
- PLCG2 -> D-myo-Inositol 1,4,5-trisphosphate; Diacylglycerol
- PLA2G4A group -> Arachidonate
- PRKCI/103610061 [PRKCZ] -> RAP1A/RAP1B
- F2 -> F2R/F2RL3/103610123 [F2R]
- F2R/F2RL3/103610123 [F2R] -> GNA13; GNAQ
- ADP -> P2RY1; P2RY12
- P2RY1 -> GNAQ
- P2RY12 -> GNAI3/GNAI1/GNAI2
- GNAI3/GNAI1/GNAI2 -> PIK3CG/PIK3R5/PIK3R6
- GNAI3/GNAI1/GNAI2 -| ADCY1 group (ADCY1, ADCY2, ADCY3, ADCY4, ADCY5, ADCY6, ADCY7, ADCY8, ADCY9, 103583204 [ADCY7])
- ADCY1 group -> 3',5'-Cyclic AMP
- 3',5'-Cyclic AMP -| ITPR1/103597698 [ITPR3]
- 3',5'-Cyclic AMP -> PRKACA/PRKACB
- PRKACA/PRKACB -> VASP (phosphorylation)
- VASP -> ACTG1/103593038 [ACTB_G1]
- ACTG1/103593038 [ACTB_G1] -> ITGA2B/ITGB3
- Calcium cation -> MYLK group (MYLK, MYLK2, MYLK3, MYLK4); RASGRP1/RASGRP2
- MYLK group -> 103596620 [MYL12]/103596621 [MYL12] (phosphorylation)
- FERMT3 -> ITGA2B/ITGB3
- COL1A2/COL1A1 -> GP6; ITGA2/ITGB1
- GP6 --- 103597005 [LYN]; FYN; FCER1G
- FCER1G --- SYK
- FCER1G -> PIK3CD group (PIK3CD, PIK3CA, PIK3CB, PIK3R3, PIK3R2, PIK3R1)
- PIK3CD group -> the complex of LCP2 + BTK + PLCG2; AKT3 group (AKT3, AKT1, AKT2, 103605698 [AKT]) (indirect effect)
- AKT3 group -> NOS3 (phosphorylation)
- NOS3 -> Nitric oxide
- Nitric oxide -> GUCY1A1 group (GUCY1A1, GUCY1A2, GUCY1B1, 103597776 [GUCY1B])
- GUCY1A1 group -> 3',5'-Cyclic GMP
- 3',5'-Cyclic GMP -> PRKG2
- PRKG2 -> MAPK12 group (MAPK12, MAPK11, MAPK13, MAPK14)
- MAPK12 group -> MAPK1/MAPK3
- MAPK1/MAPK3 -> PLA2G4A group (indirect effect)
- FYN -> FCER1G (phosphorylation)
- 103597005 [LYN] -> FCER1G (phosphorylation)
- ITGA2/ITGB1 -> PIK3CD group
- Prostaglandin I2 -> PTGIR/103584749 [PTGIR]
- PTGIR/103584749 [PTGIR] -> GNAS/103608866 [GNAS]
- GNAS/103608866 [GNAS] -> ADCY1 group
- Phosphatidylinositol-3,4,5-trisphosphate -> RASGRP1/RASGRP2; AKT3 group
- ADAMTS13 -| VWF
- VWF -> the complex of GP1BA + GP9 + GP5
- the complex of GP1BA + GP9 + GP5 --- 103597005 [LYN]
- the complex of GP1BA + GP9 + GP5 -> PIK3CD group
- PTGS1 -> Prostaglandin H2; Prostaglandin G2
- TBXAS1 -> Thromboxane A2

Genes
- PTGS1 (103589940): LOW QUALITY PROTEIN: prostaglandin G/H synthase 1 [K00509; EC 1.14.99.1]
- MYLK (103588665): myosin light chain kinase, smooth muscle isoform X1 [K00907; EC 2.7.11.18]
- MYLK2 (103594036): myosin light chain kinase 2, skeletal/cardiac muscle isoform X1 [K00907; EC 2.7.11.18]
- MYLK3 (103596627): myosin light chain kinase 3 [K00907; EC 2.7.11.18]
- MYLK4 (103596703): myosin light chain kinase family member 4 isoform X1 [K00907; EC 2.7.11.18]
- PIK3CD (103586572): phosphatidylinositol 4,5-bisphosphate 3-kinase catalytic subunit delta isoform isoform X1 [K00922; EC 2.7.1.153]
- PIK3CA (103586784): phosphatidylinositol 4,5-bisphosphate 3-kinase catalytic subunit alpha isoform [K00922; EC 2.7.1.153]
- PIK3CB (103587883): phosphatidylinositol 4,5-bisphosphate 3-kinase catalytic subunit beta isoform [K00922; EC 2.7.1.153]
- F2 (103603381): prothrombin [K01313; EC 3.4.21.5]
- TBXAS1 (103589484): thromboxane-A synthase [K01832; EC 5.3.99.5]
- PIK3R3 (103585463): LOW QUALITY PROTEIN: phosphatidylinositol 3-kinase regulatory subunit gamma [K02649]
- PIK3R2 (103593683): phosphatidylinositol 3-kinase regulatory subunit beta [K02649]
- PIK3R1 (103608454): phosphatidylinositol 3-kinase regulatory subunit alpha isoform X1 [K02649]
- VWF (103600077): von Willebrand factor [K03900]
- FGA (103592061): fibrinogen alpha chain [K03903]
- FGB (103592060): fibrinogen beta chain [K03904]
- FGG (103592062): fibrinogen gamma chain isoform X1 [K03905]
- F2R (103604130): LOW QUALITY PROTEIN: proteinase-activated receptor 1 [K03914]
- 103610123: LOW QUALITY PROTEIN: proteinase-activated receptor 1-like [K03914]
- F2RL3 (103594368): proteinase-activated receptor 4 [K04236]
- 103584749: prostacyclin receptor [K04263]
- PTGIR (103592990): prostacyclin receptor [K04263]
- TBXA2R (103598832): thromboxane A2 receptor [K04264]
- P2RY1 (103600462): P2Y purinoceptor 1 [K04270]
- P2RY12 (103596144): P2Y purinoceptor 12 [K04298]
- PRKACA (103585135): cAMP-dependent protein kinase catalytic subunit alpha isoform X1 [K04345; EC 2.7.11.11]
- PRKACB (103589593): cAMP-dependent protein kinase catalytic subunit beta isoform X1 [K04345; EC 2.7.11.11]
- RASGRP1 (103597262): RAS guanyl-releasing protein 1 [K04350]
- RAP1A (103589910): ras-related protein Rap-1A [K04353]
- MAPK1 (103592192): mitogen-activated protein kinase 1 [K04371; EC 2.7.11.24]
- MAPK3 (103600324): mitogen-activated protein kinase 3 [K04371; EC 2.7.11.24]
- MAPK12 (103587477): mitogen-activated protein kinase 12 isoform X1 [K04441; EC 2.7.11.24]
- MAPK11 (103587478): mitogen-activated protein kinase 11 isoform X1 [K04441; EC 2.7.11.24]
- MAPK13 (103607428): mitogen-activated protein kinase 13 isoform X1 [K04441; EC 2.7.11.24]
- MAPK14 (103607442): mitogen-activated protein kinase 14 isoform X1 [K04441; EC 2.7.11.24]
- AKT3 (103590279): RAC-gamma serine/threonine-protein kinase [K04456; EC 2.7.11.1]
- AKT1 (103596384): RAC-alpha serine/threonine-protein kinase [K04456; EC 2.7.11.1]
- AKT2 (103598325): RAC-beta serine/threonine-protein kinase isoform X1 [K04456; EC 2.7.11.1]
- 103605698: RAC-gamma serine/threonine-protein kinase-like [K04456; EC 2.7.11.1]
- RHOA (103584948): transforming protein RhoA [K04513]
- ROCK1 (103592848): rho-associated protein kinase 1 [K04514; EC 2.7.11.39]
- GNAI3 (103585560): guanine nucleotide-binding protein G(k) subunit alpha [K04630]
- GNAI1 (103588331): guanine nucleotide-binding protein G(i) subunit alpha-1 [K04630]
- GNAI2 (103593713): guanine nucleotide-binding protein G(i) subunit alpha-2 isoform X1 [K04630]
- GNAS (103608810): guanine nucleotide-binding protein G(s) subunit alpha isoforms XLas isoform X1 [K04632]
- 103608866: neuroendocrine secretory protein 55 [K04632]
- GNAQ (103587098): guanine nucleotide-binding protein G(q) subunit alpha [K04634]
- GNA13 (103587812): guanine nucleotide-binding protein subunit alpha-13 [K04639]
- ITPR1 (103598637): inositol 1,4,5-trisphosphate receptor type 1 [K04958]
- 103597698: inositol 1,4,5-trisphosphate receptor type 3 [K04960]
- ACTG1 (103587384): actin, cytoplasmic 2 [K05692]
- 103593038: actin, cytoplasmic 1 [K05692]
- FYN (103596898): tyrosine-protein kinase Fyn isoform X1 [K05703; EC 2.7.10.2]
- SRC (103592660): proto-oncogene tyrosine-protein kinase Src isoform X1 [K05704; EC 2.7.10.2]
- ITGB1 (103601646): integrin beta-1 [K05719]
- ARHGAP35 (103592989): rho GTPase-activating protein 35 [K05732]
- 103597005: tyrosine-protein kinase Lyn-like [K05854; EC 2.7.10.2]
- SYK (103585244): tyrosine-protein kinase SYK [K05855; EC 2.7.10.2]
- PLCB3 (103586228): 1-phosphatidylinositol 4,5-bisphosphate phosphodiesterase beta-3 [K05858; EC 3.1.4.11]
- 103588545: 1-phosphatidylinositol 4,5-bisphosphate phosphodiesterase beta-2-like [K05858; EC 3.1.4.11]
- 103591300: 1-phosphatidylinositol 4,5-bisphosphate phosphodiesterase beta-2 isoform X1 [K05858; EC 3.1.4.11]
- PLCB1 (103596484): LOW QUALITY PROTEIN: 1-phosphatidylinositol 4,5-bisphosphate phosphodiesterase beta-1 [K05858; EC 3.1.4.11]
- PLCB4 (103606378): 1-phosphatidylinositol 4,5-bisphosphate phosphodiesterase beta-4 [K05858; EC 3.1.4.11]
- PLCG2 (103591521): 1-phosphatidylinositol 4,5-bisphosphate phosphodiesterase gamma-2 [K05859; EC 3.1.4.11]
- PRKCI (103593201): protein kinase C iota type [K06069; EC 2.7.11.13]
- COL1A2 (103589616): collagen alpha-2(I) chain [K06236]
- COL1A1 (103611014): collagen alpha-1(I) chain [K06236]
- GP5 (103599581): platelet glycoprotein V [K06260]
- GP1BA (103588421): platelet glycoprotein Ib alpha chain [K06261]
- GP9 (103584071): platelet glycoprotein IX [K06263]
- GP6 (103601663): platelet glycoprotein VI [K06264]
- 103582032: LOW QUALITY PROTEIN: serine/threonine-protein phosphatase PP1-beta catalytic subunit-like [K06269; EC 3.1.3.16]
- PPP1CB (103585436): serine/threonine-protein phosphatase PP1-beta catalytic subunit [K06269; EC 3.1.3.16]
- PPP1CA (103589995): LOW QUALITY PROTEIN: serine/threonine-protein phosphatase PP1-alpha catalytic subunit [K06269; EC 3.1.3.16]
- PPP1CC (103598453): serine/threonine-protein phosphatase PP1-gamma catalytic subunit isoform X1 [K06269; EC 3.1.3.16]
- 103607967: LOW QUALITY PROTEIN: serine/threonine-protein phosphatase PP1-beta catalytic subunit-like [K06269; EC 3.1.3.16]
- PPP1R12A (103585507): protein phosphatase 1 regulatory subunit 12A isoform X1 [K06270]
- TLN1 (103594553): talin-1 [K06271]
- 103608330: talin-2 [K06271]
- VASP (103594528): vasodilator-stimulated phosphoprotein [K06274]
- FCGR2A (103582477): low affinity immunoglobulin gamma Fc region receptor II-a [K06472]
- ITGA2B (103606240): integrin alpha-IIb [K06476]
- ITGA2 (103591124): integrin alpha-2 [K06481]
- ITGB3 (103603628): integrin beta-3 [K06493]
- LCP2 (103601494): lymphocyte cytosolic protein 2 [K07361]
- BTK (103600402): tyrosine-protein kinase BTK [K07370; EC 2.7.10.2]
- ARHGEF12 (103588513): rho guanine nucleotide exchange factor 12 isoform X1 [K07532]
- RAP1B (103595400): ras-related protein Rap-1b [K07836]
- FCER1G (103596552): high affinity immunoglobulin epsilon receptor subunit gamma [K07983]
- ADCY1 (103599611): adenylate cyclase type 1 [K08041; EC 4.6.1.1]
- ADCY2 (103597918): adenylate cyclase type 2 [K08042; EC 4.6.1.1]
- ADCY3 (103588815): adenylate cyclase type 3 [K08043; EC 4.6.1.1]
- ADCY4 (103590144): adenylate cyclase type 4 isoform X1 [K08044; EC 4.6.1.1]
- ADCY5 (103588664): adenylate cyclase type 5 [K08045; EC 4.6.1.1]
- ADCY6 (103588863): adenylate cyclase type 6 [K08046; EC 4.6.1.1]
- 103583204: adenylate cyclase type 7-like [K08047; EC 4.6.1.1]
- ADCY7 (103594947): adenylate cyclase type 7 [K08047; EC 4.6.1.1]
- ADCY8 (103591872): adenylate cyclase type 8 [K08048; EC 4.6.1.1]
- ADCY9 (103591384): adenylate cyclase type 9 [K08049; EC 4.6.1.1]
- SNAP23 (103600904): synaptosomal-associated protein 23 [K08508]
- VAMP8 (103594510): vesicle-associated membrane protein 8 [K08512]
- ADAMTS13 (103608948): A disintegrin and metalloproteinase with thrombospondin motifs 13 [K08627; EC 3.4.24.87]
- GUCY1A1 (103602195): guanylate cyclase soluble subunit alpha-3 isoform X1 [K12318; EC 4.6.1.2]
- GUCY1A2 (103602441): guanylate cyclase soluble subunit alpha-2 [K12318; EC 4.6.1.2]
- 103597776: guanylate cyclase soluble subunit beta-2-like [K12319; EC 4.6.1.2]
- GUCY1B1 (103602197): guanylate cyclase soluble subunit beta-1 [K12319; EC 4.6.1.2]
- ARHGEF1 (103586090): rho guanine nucleotide exchange factor 1 [K12330]
- RASGRP2 (103590620): RAS guanyl-releasing protein 2 [K12361]
- 103596620: myosin regulatory light chain 12B [K12757]
- 103596621: myosin regulatory light polypeptide 9 [K12757]
- NOS3 (103585106): nitric oxide synthase, endothelial isoform X1 [K13242; EC 1.14.13.39]
- ORAI1 (103584633): calcium release-activated calcium channel protein 1 [K16056]
- PLA2G4A (103592768): cytosolic phospholipase A2 [K16342; EC 3.1.1.4]
- PLA2G4F (103602980): cytosolic phospholipase A2 zeta [K16342; EC 3.1.1.4]
- PLA2G4B (103603004): cytosolic phospholipase A2 beta [K16342; EC 3.1.1.4]
- PLA2G4D (103603245): cytosolic phospholipase A2 delta [K16342; EC 3.1.1.4]
- PLA2G4E (103603252): cytosolic phospholipase A2 epsilon [K16342; EC 3.1.1.4]
- FERMT3 (103586208): fermitin family homolog 3 isoform X1 [K17084]
- ROCK2 (103590666): rho-associated protein kinase 2 [K17388; EC 2.7.11.39]
- APBB1IP (103600688): amyloid beta A4 precursor protein-binding family B member 1-interacting protein [K17704]
- 103610061: protein kinase C zeta type [K18952; EC 2.7.11.13]
- PRKG2 (103596579): cGMP-dependent protein kinase 2 [K19477; EC 2.7.11.12]
- PIK3CG (103586741): phosphatidylinositol 4,5-bisphosphate 3-kinase catalytic subunit gamma isoform isoform X1 [K21289; EC 2.7.1.153]
- PIK3R5 (103584426): phosphoinositide 3-kinase regulatory subunit 5 [K21290]
- PIK3R6 (103584437): phosphoinositide 3-kinase regulatory subunit 6 [K21290]
